Serine biosynthesis in Shinella HZN7

Genome GCF_001652565.1 (Alphaproteobacteria); 4 of 4 orthologous groups present.

- SerA, Phosphoglycerate dehydrogenase (COG0111; EC 1.1.1.95): shn_RS01420 (WP_064328844.1, 343 aa), shn_RS02910 (WP_064329064.1, 334 aa), shn_RS14960 (WP_064331107.1, 531 aa), shn_RS17480 (WP_064331545.1, 329 aa), shn_RS21145 (WP_064332157.1, 319 aa), shn_RS25800 (WP_064333397.1, 336 aa), shn_RS33735 (WP_064334790.1, 412 aa)
  (2R)-3-phosphoglycerate + NAD(+) = 3-phosphooxypyruvate + NADH + H(+)
- SerC, Phosphoserine aminotransferase (COG1932; EC 2.6.1.52): shn_RS14965 (WP_064331108.1, 393 aa)
  (1) O-phospho-L-serine + 2-oxoglutarate = 3-phosphooxypyruvate + L-glutamate. (2) 4-(phosphooxy)-L-threonine + 2-oxoglutarate = (R)-3-hydroxy-2-oxo-4-phosphooxybutanoate + L-glutamate
- SerB, Phosphoserine phosphatase (COG0560; EC 3.1.3.3): shn_RS11060 (WP_064330450.1, 296 aa)
  (1) O-phospho-L-serine + H2O = L-serine + phosphate. (2) O-phospho-D-serine + H2O = D-serine + phosphate
- GlyA, Glycine/serine hydroxymethyltransferase (COG0112; EC 2.1.2.1): shn_RS06610 (WP_064329701.1, 432 aa), shn_RS26070 (WP_064333444.1, 425 aa)
  (6R)-5,10-methylene-5,6,7,8-tetrahydrofolate + glycine + H2O = (6S)-5,6,7,8-tetrahydrofolate + L-serine
